MapMan bin: Lipid metabolism > glycerolipid biosynthesis > diacylglycerol > phosphatidate phosphatase (LPP-beta)
Species: Oryza sativa ssp. japonica
Database: MapMan bin assignment (PLAZA 5.0)
Identifier: 5.2.2.2
Parent bin: Lipid metabolism > glycerolipid biosynthesis > diacylglycerol

Genes assigned to this bin (1):
- LOC4330225 (probable lipid phosphate phosphatase beta)
